beta-Alanine metabolism - Marinilongibacter aquaticus
KEGG pathway maqa00410
Organism: Marinilongibacter aquaticus (Prokaryotes > Bacteria > Bacteroidota > Marinilongibacter)
Genes are placed on KEGG's reference pathway by orthology. The organism may not use every step.
Only part of this genome's gene assignments is listed here.
Class: Metabolism > Metabolism of other amino acids

Reactions:
beta-Alanine => Pantothenate. ATP + (R)-Pantoate + beta-Alanine <=> AMP + Diphosphate + Pantothenate (R02473, EC 6.3.2.1). Catalysed by pantoate--beta-alanine ligase: panC (LAG90_16025).
